MapMan bin: Chromatin organisation > nucleosome remodeling > SWI/SNF chromatin remodeling complexes > BAF-type modules > component BRD
Species: Triticum dicoccoides
Database: MapMan bin assignment (PLAZA 5.0)
Identifier: 12.4.1.2.2
Parent bin: Chromatin organisation > nucleosome remodeling > SWI/SNF chromatin remodeling complexes > BAF-type modules

Genes assigned to this bin (6):
- LOC119291870 (uncharacterized LOC119291870)
- LOC119303979 (uncharacterized LOC119303979)
- LOC119354334 (uncharacterized LOC119354334)
- LOC119363503 (uncharacterized LOC119363503)
- TRIDC5AG051170
- TRIDC5BG055470
